Organism: Furfurilactobacillus rossiae DSM 15814. Proteins placed by automatic annotation (unreviewed entries).

Sub-pathway: AMP from ADP
Step 1 of 1: adenylate kinase (EC 2.7.4.3). Genes: adk (FD35_GL002017, A0A0R1RHM0)
  AMP + ATP = 2 ADP [RHEA:12973]

Sub-pathway: AMP from adenine
Step 1 of 1: adenine phosphoribosyltransferase (EC 2.4.2.7). Genes: apt (FD35_GL000100, A0A0R1RTC8)
  AMP + diphosphate = 5-phospho-alpha-D-ribose 1-diphosphate + adenine [RHEA:16609]

Pathway: AMP biosynthesis via salvage pathway (purine metabolism) in Furfurilactobacillus rossiae DSM 15814.
